Organism: Thiorhodococcus mannitoliphagus. Proteins placed by automatic annotation (unreviewed entries).

Sub-pathway: protein N(6)-(lipoyl)lysine from octanoyl-[acyl-carrier-protein]
Step 1 of 2: lipoyl(octanoyl) transferase (EC 2.3.1.181). Genes: lipB (G3480_09210, A0A6P1DXZ5)
  octanoyl-[ACP] + L-lysyl-[protein] = N(6)-octanoyl-L-lysyl-[protein] + holo-[ACP] + H(+) [RHEA:17665]
Step 2 of 2: lipoyl synthase (EC 2.8.1.8). Genes: lipA (G3480_11290, A0A6P1DSU6)
  [[Fe-S] cluster scaffold protein carrying a second [4Fe-4S](2+) cluster] + N(6)-octanoyl-L-lysyl-[protein] + 2 oxidized [2Fe-2S]-[ferredoxin] + 2 S-adenosyl-L-methionine + 4 H(+) = [[Fe-S] cluster scaffold protein] + N(6)-[(R)-dihydrolipoyl]-L-lysyl-[protein] + 4 Fe(3+) + 2 hydrogen sulfide + 2 5'-deoxyadenosine + 2 L-methionine + 2 reduced [2Fe-2S]-[ferredoxin] [RHEA:16585]

Pathway: protein lipoylation via endogenous pathway (protein modification) in Thiorhodococcus mannitoliphagus.
